Guanine degradation in Mesorhizobium plurifarium

Class: Purine metabolism. Proteins placed by automatic annotation (unreviewed entries).

Sub-pathway: xanthine from guanine
Step 1 of 1: guanine deaminase (EC 3.5.4.3). Genes: guaD (MPL3356_170094, A0A090DMW9)
  guanine + H2O + H(+) = xanthine + NH4(+) [RHEA:14665]
